# Histidine metabolism - Arthrobacter citreus
KEGG pathway acit00340
Organism: Arthrobacter citreus (Prokaryotes > Bacteria > Actinomycetota > Arthrobacter)
Genes are placed on KEGG's reference pathway by orthology. The organism may not use every step.
Class: Metabolism > Amino acid metabolism

Histidine biosynthesis, PRPP => histidine (module M00026, complete in this genome)
Step 1: 5-Phospho-alpha-D-ribose 1-diphosphate <=> 1-(5-Phospho-D-ribosyl)-ATP. 1-(5-Phospho-D-ribosyl)-ATP + Diphosphate <=> ATP + 5-Phospho-alpha-D-ribose 1-diphosphate (R01071, EC 2.4.2.17). Catalysed by ATP phosphoribosyltransferase: HPK19_09110; ATP phosphoribosyltransferase regulatory subunit: HPK19_09115.
Step 2: 1-(5-Phospho-D-ribosyl)-ATP => Phosphoribosyl-AMP. 1-(5-Phospho-D-ribosyl)-ATP + H2O <=> Phosphoribosyl-AMP + Diphosphate (R04035, EC 3.6.1.31). Catalysed by phosphoribosyl-AMP cyclohydrolase / phosphoribosyl-ATP pyrophosphohydrolase: HPK19_09080.
Step 3: Phosphoribosyl-AMP => 5-(5-Phospho-D-ribosylaminoformimino)-1-(5-phosphoribosyl)-imidazole-4-carboxamide. Phosphoribosyl-AMP + H2O <=> 5-(5-Phospho-D-ribosylaminoformimino)-1-(5-phosphoribosyl)-imidazole-4-carboxamide (R04037, EC 3.5.4.19). Catalysed by phosphoribosyl-AMP cyclohydrolase / phosphoribosyl-ATP pyrophosphohydrolase: HPK19_09080.
Step 4: 5-(5-Phospho-D-ribosylaminoformimino)-1-(5-phosphoribosyl)-imidazole-4-carboxamide <=> N-(5'-Phospho-D-1'-ribulosylformimino)-5-amino-1-(5''-phospho-D-ribosyl)-4-imidazolecarboxamide (R04640, EC 5.3.1.16). Catalysed by phosphoribosylformimino-5-aminoimidazole carboxamide ribotide isomerase: hisA (HPK19_09090).
Step 5: N-(5'-Phospho-D-1'-ribulosylformimino)-5-amino-1-(5''-phospho-D-ribosyl)-4-imidazolecarboxamide => D-erythro-1-(Imidazol-4-yl)glycerol 3-phosphate. N-(5'-Phospho-D-1'-ribulosylformimino)-5-amino-1-(5''-phospho-D-ribosyl)-4-imidazolecarboxamide + L-Glutamine <=> D-erythro-1-(Imidazol-4-yl)glycerol 3-phosphate + 1-(5'-Phosphoribosyl)-5-amino-4-imidazolecarboxamide + L-Glutamate (R04558, EC 4.3.2.10). Catalysed by imidazole glycerol-phosphate synthase subunit HisF: hisF (HPK19_09085); imidazole glycerol-phosphate synthase subunit HisH: hisH (HPK19_09095).
Step 6: D-erythro-1-(Imidazol-4-yl)glycerol 3-phosphate => 3-(Imidazol-4-yl)-2-oxopropyl phosphate. D-erythro-1-(Imidazol-4-yl)glycerol 3-phosphate <=> 3-(Imidazol-4-yl)-2-oxopropyl phosphate + H2O (R03457, EC 4.2.1.19). Catalysed by imidazoleglycerol-phosphate dehydratase: hisB (HPK19_09100).
Step 7: 3-(Imidazol-4-yl)-2-oxopropyl phosphate <=> L-Histidinol phosphate. L-Histidinol phosphate + 2-Oxoglutarate <=> 3-(Imidazol-4-yl)-2-oxopropyl phosphate + L-Glutamate (R03243, EC 2.6.1.9). Catalysed by histidinol-phosphate aminotransferase: HPK19_09165.
Step 8: L-Histidinol phosphate => L-Histidinol. L-Histidinol phosphate + H2O <=> L-Histidinol + Orthophosphate (R03013, EC 3.1.3.15). Catalysed by histidinol-phosphatase (PHP family): hisJ (HPK19_09075).
Step 9: L-Histidinol => L-Histidinal. L-Histidinol + NAD+ <=> L-Histidinal + NADH + H+ (R03012, EC 1.1.1.23). Catalysed by histidinol dehydrogenase: hisD (HPK19_09105).
Step 10: L-Histidinal => L-Histidine. L-Histidinal + H2O + NAD+ <=> L-Histidine + NADH + H+ (R01163, EC 1.1.1.23). Catalysed by histidinol dehydrogenase: hisD.

Histidine degradation, histidine => N-formiminoglutamate => glutamate (module M00045, complete in this genome)
Step 1: L-Histidine => Urocanate. L-Histidine <=> Urocanate + Ammonia (R01168, EC 4.3.1.3). Catalysed by histidine ammonia-lyase: hutH (HPK19_06675), hutH (HPK19_22195).
Step 2: Urocanate => 4-Imidazolone-5-propanoate. 4-Imidazolone-5-propanoate <=> Urocanate + H2O (R02914, EC 4.2.1.49). Catalysed by urocanate hydratase: hutU (HPK19_06670), hutU (HPK19_24320).
Step 3: 4-Imidazolone-5-propanoate => N-Formimino-L-glutamate. 4-Imidazolone-5-propanoate + H2O <=> N-Formimino-L-glutamate (R02288, EC 3.5.2.7). Catalysed by imidazolonepropionase: HPK19_06665, HPK19_24325.
Step 4: N-Formimino-L-glutamate => N-Formyl-L-glutamate. Reaction R02286. No gene is listed for this step.
Step 5: N-Formyl-L-glutamate => L-Glutamate. Reaction R00525. No gene is listed for this step.
- Alternative to steps 4-5: N-Formimino-L-glutamate => L-Glutamate. N-Formimino-L-glutamate + H2O <=> L-Glutamate + Formamide (R02285, EC 3.5.3.8). Catalysed by formiminoglutamase: HPK19_06660.

Further reactions
- Imidazole-4-acetaldehyde => Imidazole-4-acetate. Imidazole-4-acetaldehyde + NAD+ + H2O <=> Imidazole-4-acetate + NADH + H+ (R04065, EC 1.2.1.3). Catalysed by aldehyde dehydrogenase (NAD+): HPK19_10805, HPK19_14095.
- N-Methylhistamine => Methylimidazole acetaldehyde. N-Methylhistamine + H2O + Oxygen <=> Methylimidazole acetaldehyde + Ammonia + Hydrogen peroxide (R04674, EC 1.4.3.4). Catalysed by monoamine oxidase: HPK19_11835, HPK19_12785, HPK19_12970, HPK19_15545.

Modules complete in this genome
- Histidine biosynthesis, PRPP => histidine (M00026)
- Histidine degradation, histidine => N-formiminoglutamate => glutamate (M00045)
